L-proline biosynthesis in Andreprevotia lacus DSM 23236

Class: Amino-acid biosynthesis. Proteins placed by automatic annotation (unreviewed entries).

Sub-pathway: L-glutamate 5-semialdehyde from L-glutamate
Step 1 of 2: glutamate 5-kinase (EC 2.7.2.11). Genes: proB (SAMN02745857_02817, A0A1W1XTK9)
  L-glutamate + ATP = L-glutamyl 5-phosphate + ADP [RHEA:14877]
Step 2 of 2: glutamate-5-semialdehyde dehydrogenase (EC 1.2.1.41). Genes: proA (SAMN02745857_04136, A0A1W1Y0Y6)
  L-glutamate 5-semialdehyde + phosphate + NADP(+) = L-glutamyl 5-phosphate + NADPH + H(+) [RHEA:19541]

Sub-pathway: L-proline from L-glutamate 5-semialdehyde
Step 1 of 1: pyrroline-5-carboxylate reductase (EC 1.5.1.2). Genes: proC (SAMN02745857_01912, A0A1W1XKX3)
  L-proline + NAD(+) = (S)-1-pyrroline-5-carboxylate + NADH + 2 H(+) [RHEA:14105]
  L-proline + NADP(+) = (S)-1-pyrroline-5-carboxylate + NADPH + 2 H(+) [RHEA:14109]
